Transferases: transferring alkyl or aryl groups, other than methyl groups (EC 2.5) in the metabolic network rhea_NEIMB of Neisseria meningitidis serogroup B (strain ATCC BAA-335 / MC58)

- hydroxymethylbilane synthase: hydroxymethylbilane + 4 NH4(+) <=> 4 porphobilinogen + H2O [generic compartment 1]. Genes: NMB0539. EC 2.5.1.61
- 3-phosphoshikimate 1-carboxyvinyltransferase: 3-phosphoshikimate + phosphoenolpyruvate <=> 5-O-(1-carboxyvinyl)-3-phosphoshikimate + phosphate [generic compartment 1]. Genes: NMB1432. EC 2.5.1.19
- thiamine phosphate synthase: 4-amino-2-methyl-5-(diphosphooxymethyl)pyrimidine + 2 H(+) + 2-(2-carboxy-4-methylthiazol-5-yl)ethyl phosphate <=> diphosphate + CO2 + thiamine phosphate [generic compartment 1]. Genes: NMB2069. EC 2.5.1.3
- dihydropteroate synthase: diphosphate + 7,8-dihydropteroate <=> 4-aminobenzoate + (7,8-dihydropterin-6-yl)methyl diphosphate [generic compartment 1]. Genes: NMB1691. EC 2.5.1.15
- 6,7-dimethyl-8-ribityllumazine synthase: 6,7-dimethyl-8-(1-D-ribityl)lumazine + H(+) + phosphate + 2 H2O <=> 5-amino-6-(D-ribitylamino)uracil + (2S)-2-hydroxy-3-oxobutyl phosphate [generic compartment 1]. Genes: NMB0684. EC 2.5.1.78
- tRNA dimethylallyltransferase: adenosine(37) in tRNA + dimethylallyl diphosphate <=> N(6)-dimethylallyladenosine(37) in tRNA + diphosphate [generic compartment 1]. Genes: NMB0935. EC 2.5.1.75
- flavin prenyltransferase: dimethylallyl phosphate + FMNH2 <=> prenylated FMNH2 + phosphate [generic compartment 1]. Genes: NMB1945. EC 2.5.1.129
- phosphatidylglycerol--prolipoprotein diacylglyceryl transferase: L-cysteinyl-[prolipoprotein] + a 1,2-diacyl-sn-glycero-3-phospho-(1'-sn-glycerol) <=> an S-1,2-diacyl-sn-glyceryl-L-cysteinyl-[prolipoprotein] + sn-glycerol 1-phosphate [generic compartment 1]. Genes: NMB1072. EC 2.5.1.145
- thiamine phosphate synthase: 4-amino-2-methyl-5-(diphosphooxymethyl)pyrimidine + H(+) + 4-methyl-5-(2-phosphooxyethyl)-thiazole <=> diphosphate + thiamine phosphate [generic compartment 1]. Genes: NMB2069. EC 2.5.1.3
- spermidine synthase: S-methyl-5'-thioadenosine + spermidine + H(+) <=> S-adenosyl 3-(methylsulfanyl)propylamine + putrescine [generic compartment 1]. Genes: NMB0869. EC 2.5.1.16
- 4-hydroxybenzoate polyprenyltransferase: diphosphate + 4-hydroxy-3-(all-trans-octaprenyl)benzoate <=> all-trans-octaprenyl diphosphate + 4-hydroxybenzoate [generic compartment 1]. Genes: NMB0735. EC 2.5.1.39
- quinolinate synthase: iminosuccinate + dihydroxyacetone phosphate <=> H(+) + quinolinate + phosphate + 2 H2O [generic compartment 1]. Genes: NMB0394. EC 2.5.1.72
- thiamine phosphate synthase: 4-amino-2-methyl-5-(diphosphooxymethyl)pyrimidine + 2-[(2R,5Z)-2-carboxy-4-methylthiazol-5(2H)-ylidene]ethyl phosphate + 2 H(+) <=> diphosphate + CO2 + thiamine phosphate [generic compartment 1]. Genes: NMB2069. EC 2.5.1.3
- UDP-N-acetylglucosamine 1-carboxyvinyltransferase: UDP-N-acetyl-alpha-D-glucosamine + phosphoenolpyruvate <=> UDP-N-acetyl-3-O-(1-carboxyvinyl)-alpha-D-glucosamine + phosphate [generic compartment 1]. Genes: NMB0011. EC 2.5.1.7
- 3-deoxy-8-phosphooctulonate synthase: D-arabinose 5-phosphate + phosphoenolpyruvate + H2O <=> 3-deoxy-alpha-D-manno-2-octulosonate-8-phosphate + phosphate [generic compartment 1]. Genes: NMB1283. EC 2.5.1.55
- methionine adenosyltransferase: diphosphate + S-adenosyl-L-methionine + phosphate <=> ATP + L-methionine + H2O [generic compartment 1]. Genes: NMB1799. EC 2.5.1.6
- cysteine synthase: hydrogen sulfide + O-acetyl-L-serine <=> acetate + L-cysteine [generic compartment 1]. Genes: NMB0763. EC 2.5.1.47
